MapMan bin: Phytohormone action > jasmonic acid > conjugation and degradation > jasmonoyl-amino acid synthetase (JAR1)
Species: Capsicum annuum
Database: MapMan bin assignment (PLAZA 5.0)
Identifier: 11.7.3.2
Parent bin: Phytohormone action > jasmonic acid > conjugation and degradation

Genes assigned to this bin (2):
- CAN.G986.37
- CAN.G818.8
